D-ribose degradation in Microbispora bryophytorum

Class: Carbohydrate metabolism. Proteins placed by automatic annotation (unreviewed entries).

Sub-pathway: D-ribose 5-phosphate from beta-D-ribopyranose
Step 2 of 2: ribokinase (EC 2.7.1.15). Genes: rbsK (GCM10011574_33980, A0A8H9H2Y7)
  D-ribose + ATP = D-ribose 5-phosphate + ADP + H(+) [RHEA:13697]
